MapMan bin: Protein biosynthesis > ribosome biogenesis > large ribosomal subunit (LSU) > LSU proteome > component RPL14
Species: Citrus clementina
Database: MapMan bin assignment (PLAZA 5.0)
Identifier: 17.1.2.1.15
Parent bin: Protein biosynthesis > ribosome biogenesis > large ribosomal subunit (LSU) > LSU proteome

Genes assigned to this bin (9):
Ciclev10003242m.g, Ciclev10013464m.g, LOC18032699, LOC18033103, LOC18033360, LOC18033738, LOC18049324, LOC18053486, LOC18056102
